N(7)-methylguanine-tRNA biosynthesis in Seriola lalandi dorsalis

Class: tRNA modification. Proteins placed by automatic annotation (unreviewed entries).

Member: tRNA (guanine(46)-N(7))-methyltransferase (EC 2.1.1.33). Genes: METTL1 (A0A3B4WRE7)
  guanosine(46) in tRNA + S-adenosyl-L-methionine = N(7)-methylguanosine(46) in tRNA + S-adenosyl-L-homocysteine [RHEA:42708]
Other members. Genes: ENSSLDG00000002222.1 (A0A3B4WJY6)
